L-proline biosynthesis in Deinococcus terrestris

Class: Amino-acid biosynthesis. Proteins placed by automatic annotation (unreviewed entries).

Sub-pathway: L-proline from L-glutamate 5-semialdehyde
Step 1 of 1: pyrroline-5-carboxylate reductase (EC 1.5.1.2). Genes: proC (F8S09_02640, A0A7X1TQB3)
  L-proline + NADP(+) = (S)-1-pyrroline-5-carboxylate + NADPH + 2 H(+) [RHEA:14109]
  L-proline + NAD(+) = (S)-1-pyrroline-5-carboxylate + NADH + 2 H(+) [RHEA:14105]
